Organism: Maribellus luteus. Proteins placed by automatic annotation (unreviewed entries).

Sub-pathway: D-glyceraldehyde 3-phosphate and glycerone phosphate from D-glucose
Step 2 of 4: glucose-6-phosphate isomerase (EC 5.3.1.9). Genes: pgi (D1614_20210, A0A399ST28), D1614_02570 (A0A399T7H4), D1614_02550 (A0A399T9H9)
  alpha-D-glucose 6-phosphate = beta-D-fructose 6-phosphate [RHEA:11816]
Step 3 of 4: diphosphate--fructose-6-phosphate 1-phosphotransferase (EC 2.7.1.90). Genes: pfp (D1614_20785, A0A399SSS5)
  beta-D-fructose 6-phosphate + diphosphate = beta-D-fructose 1,6-bisphosphate + phosphate + H(+) [RHEA:13613]
Step 3 of 4: 6-phosphofructokinase (EC 2.7.1.11). Genes: pfkA (D1614_16985, A0A399SXS6)
  beta-D-fructose 6-phosphate + ATP = beta-D-fructose 1,6-bisphosphate + ADP + H(+) [RHEA:16109]
Step 4 of 4: fructose-bisphosphate aldolase (EC 4.1.2.13). Genes: D1614_09745 (A0A399T1B0)
  beta-D-fructose 1,6-bisphosphate = D-glyceraldehyde 3-phosphate + dihydroxyacetone phosphate [RHEA:14729]

Sub-pathway: D-glyceraldehyde 3-phosphate from glycerone phosphate
Step 1 of 1: triose-phosphate isomerase (EC 5.3.1.1). Genes: tpiA (D1614_20895, A0A399SSV3)
  D-glyceraldehyde 3-phosphate = dihydroxyacetone phosphate [RHEA:18585]

Sub-pathway: pyruvate from D-glyceraldehyde 3-phosphate
Step 2 of 5: phosphoglycerate kinase (EC 2.7.2.3). Genes: pgk (D1614_09660, A0A399T1V0)
  (2R)-3-phosphoglycerate + ATP = (2R)-3-phospho-glyceroyl phosphate + ADP [RHEA:14801]
Step 3 of 5: phosphoglycerate mutase (2,3-diphosphoglycerate-dependent) (EC 5.4.2.11); phosphoglycerate mutase (2,3-diphosphoglycerate-independent) (EC 5.4.2.12). Genes: gpmI (D1614_04035, A0A399T6Y8)
  (2R)-2-phosphoglycerate = (2R)-3-phosphoglycerate [RHEA:15901]
Step 4 of 5: phosphopyruvate hydratase (EC 4.2.1.11). Genes: eno (D1614_15285, A0A399SWR3)
  (2R)-2-phosphoglycerate = phosphoenolpyruvate + H2O [RHEA:10164]
Step 5 of 5: pyruvate kinase (EC 2.7.1.40). Genes: pyk (D1614_13730, A0A399SY80)
  pyruvate + ATP = phosphoenolpyruvate + ADP + H(+) [RHEA:18157]

Pathway: glycolysis (carbohydrate degradation) in Maribellus luteus.
